L-tryptophan biosynthesis in Virgisporangium ochraceum

Class: Amino-acid biosynthesis. Proteins placed by automatic annotation (unreviewed entries).

Sub-pathway: L-tryptophan from chorismate
Step 1 of 5: anthranilate synthase (EC 4.1.3.27). Genes: trpE (Voc01_034830, A0A8J3ZRT4)
  chorismate + L-glutamine = anthranilate + pyruvate + L-glutamate + H(+) [RHEA:21732]
Step 2 of 5: anthranilate phosphoribosyltransferase (EC 2.4.2.18). Genes: trpD (Voc01_036280, A0A8J4EBH4)
  N-(5-phospho-beta-D-ribosyl)anthranilate + diphosphate = 5-phospho-alpha-D-ribose 1-diphosphate + anthranilate [RHEA:11768]
Step 4 of 5: indole-3-glycerol-phosphate synthase (EC 4.1.1.48). Genes: trpC (Voc01_034780, A0A8J4EBC0)
  1-(2-carboxyphenylamino)-1-deoxy-D-ribulose 5-phosphate + H(+) = (1S,2R)-1-C-(indol-3-yl)glycerol 3-phosphate + CO2 + H2O [RHEA:23476]
Step 5 of 5: tryptophan synthase (EC 4.2.1.20). Genes: trpB_3 (Voc01_050270, A0A8J3ZX61), trpA_1 (Voc01_021150, A0A8J4EAA2), trpB_2 (Voc01_034770, A0A8J4EAQ6), trpA_2 (Voc01_034760, A0A8J4EBG1), trpB_1 (Voc01_021140, A0A8J4ECS4)
  (1S,2R)-1-C-(indol-3-yl)glycerol 3-phosphate + L-serine = D-glyceraldehyde 3-phosphate + L-tryptophan + H2O [RHEA:10532]
